One subsystem of AGORA2 Eubacterium infirmum F0142, a genome-scale metabolic model of Eubacterium infirmum F0142, version 2.01: 40 reactions and 22 genes.

1. Adenylate Kinase, EC 2.7.4.3
   AMP + ATP <=> 2 ADP  (cytosol)
   Genes: HMPREF0380_RS02290
   Rhea 12976; KEGG R00127; MetaNetX MNXR95450

2. Adenylate Cyclase, EC 4.6.1.1
   ATP => 3,5-cyclic AMP(1-) + Diphosphate  (cytosol)
   Genes: HMPREF0380_RS08585 or HMPREF0380_RS08585
   Rhea 15392; KEGG R00089; MetaNetX MNXR95444

3. ADPribose Diphosphatase, EC 3.6.1.13
   ADPribose + H2O => AMP + 2 H+ + alpha-D-Ribose 5-phosphate  (cytosol)
   Genes: HMPREF0380_RS05075
   MetaNetX MNXR95480

4. Adenylosuccinate Synthase, EC 6.3.4.4
   L-aspartate + GTP + IMP => N6-(1,2-Dicarboxyethyl)-AMP + GDP + 2 H+ + phosphate  (cytosol)
   Genes: HMPREF0380_RS01340
   Rhea 15756; KEGG R01135; MetaNetX MNXR95495

5. 3, 5-Bisphosphate Nucleotidase, EC 3.1.3.7, 3.1.3.97
   H2O + adenosine 3,5-bismonophosphate(4-) => AMP + phosphate  (cytosol)
   Rhea 10043; KEGG R00188; MetaNetX MNXR96321

6. ATPcytidine 5-Phosphotransferase, EC 2.7.1.213, 2.7.1.48
   ATP + Cytidine => ADP + CMP + H+  (cytosol)
   Genes: HMPREF0380_RS00305
   Rhea 24677; KEGG R00513; MetaNetX MNXR97041

7. cytidine kinase (GTP), EC 2.7.1.213, 2.7.1.48
   Cytidine + GTP => CMP + GDP + H+  (cytosol)
   Genes: HMPREF0380_RS00305
   Rhea 28165; KEGG R00517; MetaNetX MNXR97042

8. ITPcytidine 5-phosphotransferase, EC 2.7.4.14
   Cytidine + ITP(3-) => CMP + H+ + IDP(3-)  (cytosol)
   Genes: HMPREF0380_RS08485 or HMPREF0380_RS07715
   MetaNetX MNXR73711

9. Cytidylate Kinase (CMP), EC 2.7.4.14, 2.7.4.25
   ATP + CMP <=> ADP + CDP  (cytosol)
   Genes: HMPREF0380_RS07715 or HMPREF0380_RS08485
   Rhea 11603; KEGG R00512; MetaNetX MNXR97047

10. Nucleoside-Diphosphate Kinase (ATP:CDP), EC 2.7.4.6
   ATP + CDP <=> ADP + CTP  (cytosol)
   Rhea 25240; KEGG R00570; MetaNetX MNXR101936

11. ribonucleoside-triphosphate reductase (CTP), EC 1.17.4.2
   CTP + Reduced thioredoxin => dCTP + H2O + Oxidized thioredoxin  (cytosol)
   Genes: HMPREF0380_RS00475
   KEGG R02022; MetaNetX MNXR104076

12. Ribonucleoside-Diphosphate Reductase (CDP), EC 1.17.4.1
   CDP + Reduced thioredoxin => dCDP + H2O + Oxidized thioredoxin  (cytosol)
   Genes: HMPREF0380_RS05940 or HMPREF0380_RS05945
   KEGG R02024; MetaNetX MNXR104064

13. Cytidylate Kinase (dCMP), EC 2.7.4.13, 2.7.4.14, 2.7.4.25
   ATP + dCMP <=> ADP + dCDP  (cytosol)
   Genes: HMPREF0380_RS08485 or HMPREF0380_RS07715
   Rhea 25097; KEGG R01665; MetaNetX MNXR97053

14. Deoxyguanylate Kinase (dGMP:ATP), EC 2.7.4.12, 2.7.4.13, 2.7.4.8
   ATP + dGMP <=> ADP + dGDP  (cytosol)
   Genes: HMPREF0380_RS08180
   Rhea 12700; KEGG R02090; MetaNetX MNXR97320

15. Deoxyuridine Kinase (ATP:Deoxyuridine), EC 2.7.1.145, 2.7.1.21
   ATP + Deoxyuridine => ADP + dUMP + H+  (cytosol)
   Genes: HMPREF0380_RS05060
   Rhea 28209; KEGG R02099; MetaNetX MNXR97817

16. Thymidylate Synthase, EC 2.1.1.45
   dUMP + 5,10-Methylenetetrahydrofolate => 7,8-Dihydrofolate + dTMP  (cytosol)
   Genes: HMPREF0380_RS00230
   KEGG R02101; MetaNetX MNXR104889

17. DTMP Kinase, EC 2.7.4.12, 2.7.4.13, 2.7.4.9
   ATP + dTMP => ADP + dTDP  (cytosol)
   Genes: HMPREF0380_RS06490
   Rhea 13520; KEGG R02094; MetaNetX MNXR97804

18. Nucleoside-Diphosphate Kinase (ATP:dTDP), EC 2.7.4.6
   ATP + dTDP <=> ADP + dTTP  (cytosol)
   Rhea 27685; KEGG R02093; MetaNetX MNXR101937

19. Deoxyuridine Phosphorylase, EC 2.4.2.1, 2.4.2.2, 2.4.2.3, 2.4.2.4
   Deoxyuridine + phosphate <=> 2-Deoxy-D-ribose 1-phosphate + uracil  (cytosol)
   Genes: HMPREF0380_RS03850 or HMPREF0380_RS03750
   Rhea 22827; KEGG R02484; MetaNetX MNXR97818

20. IMP Dehydrogenase, EC 1.1.1.205
   H2O + IMP + NAD+ => H+ + NADH + Xanthosine 5-phosphate  (cytosol)
   Genes: HMPREF0380_RS07905
   Rhea 11711; KEGG R01130; MetaNetX MNXR100830

21. GMP Synthase, EC 6.3.5.2
   ATP + L-glutamine + H2O + Xanthosine 5-phosphate => AMP + L-glutamate + GMP + 2 H+ + Diphosphate  (cytosol)
   Genes: HMPREF0380_RS07915 or HMPREF0380_RS04260
   Rhea 11683; KEGG R01231; MetaNetX MNXR100384

22. Guanylate Kinase (GMP:ATP), EC 2.7.4.8
   ATP + GMP <=> ADP + GDP  (cytosol)
   Genes: HMPREF0380_RS08180
   Rhea 20783; KEGG R00332; MetaNetX MNXR100144

23. guanylate kinase (GMPdATP), EC 2.7.4.8
   dATP + GMP <=> dADP + GDP  (cytosol)
   Genes: HMPREF0380_RS08180
   MetaNetX MNXR69139

24. ATP:AMP Phosphotransferase Ec:2.7.4.11
   ATP + dAMP(2-) <=> ADP + dADP  (cytosol)
   Genes: HMPREF0380_RS02290
   MetaNetX MNXR68634

25. Nucleoside-Diphosphate Kinase (ATP:GDP), EC 2.7.4.6
   ATP + GDP <=> ADP + GTP  (cytosol)
   Rhea 27689; KEGG R00330; MetaNetX MNXR96119

26. Nucleoside-Diphosphate Kinase (ATP:UDP), EC 2.7.4.6
   ATP + UDP <=> ADP + UTP  (cytosol)
   Rhea 25101; KEGG R00156; MetaNetX MNXR101935

27. UTPcytidine 5-phosphotransferase, EC 2.7.1.48
   Cytidine + UTP => CMP + H+ + UDP  (cytosol)
   Genes: HMPREF0380_RS00305
   MetaNetX MNXR73672

28. ribonucleoside-triphosphate reductase (UTP), EC 1.17.4.2
   Reduced thioredoxin + UTP => dUTP + H2O + Oxidized thioredoxin  (cytosol)
   Genes: HMPREF0380_RS00475
   KEGG R02023; MetaNetX MNXR104079

29. Purine-Nucleoside Phosphorylase (Adenosine), EC 2.4.2.1
   Adenosine + phosphate <=> Adenine + alpha-D-Ribose 1-phosphate  (cytosol)
   Genes: HMPREF0380_RS03850
   Rhea 27645; KEGG R01561; MetaNetX MNXR103343

30. adenine deaminase, EC 3.5.4.2
   Adenine + H2O + H+ => Hypoxanthine + Ammonium  (cytosol)
   Genes: HMPREF0380_RS00670 or HMPREF0380_RS00665
   Rhea 23691; KEGG R01244; MetaNetX MNXR95443

31. Purine-Nucleoside Phosphorylase (Xanthosine), EC 2.4.2.-, 2.4.2.1
   phosphate + xanthosine <=> alpha-D-Ribose 1-phosphate + Xanthine  (cytosol)
   Genes: HMPREF0380_RS03850
   Rhea 27641; KEGG R02297; MetaNetX MNXR103349

32. Ribonucleoside-Diphosphate Reductase (ADP), EC 1.17.4.1
   ADP + Reduced thioredoxin => dADP + H2O + Oxidized thioredoxin  (cytosol)
   Genes: HMPREF0380_RS05940 or HMPREF0380_RS05945
   KEGG R02017; MetaNetX MNXR104060

33. Ribonucleoside-Diphosphate Reductase (GDP), EC 1.17.4.1
   GDP + Reduced thioredoxin => dGDP + H2O + Oxidized thioredoxin  (cytosol)
   Genes: HMPREF0380_RS05940 or HMPREF0380_RS05945
   KEGG R02019; MetaNetX MNXR104062

34. Ribonucleoside-Diphosphate Reductase (UDP), EC 1.17.4.1
   Reduced thioredoxin + UDP => dUDP + H2O + Oxidized thioredoxin  (cytosol)
   Genes: HMPREF0380_RS05940 or HMPREF0380_RS05945
   KEGG R02018; MetaNetX MNXR104066

35. ribonucleoside-triphosphate reductase (ATP), EC 1.17.4.2
   ATP + Reduced thioredoxin => dATP + H2O + Oxidized thioredoxin  (cytosol)
   Genes: HMPREF0380_RS00475
   KEGG R02014; MetaNetX MNXR104070

36. ribonucleoside-triphosphate reductase (GTP), EC 1.17.4.2
   GTP + Reduced thioredoxin => dGTP + H2O + Oxidized thioredoxin  (cytosol)
   Genes: HMPREF0380_RS00475
   KEGG R02020; MetaNetX MNXR104073

37. Nucleoside triphosphate tripolyhydrolase, EC 3.1.5.1
   dGTP + H2O => Deoxyguanosine + triphosphate(5-)  (cytosol)
   Genes: HMPREF0380_RS05340
   MetaNetX MNXR69563

38. adenylate kinase (Inorganic triphosphate), EC 2.7.4.3
   AMP + triphosphate(5-) <=> ADP + Diphosphate  (cytosol)
   Genes: HMPREF0380_RS02290
   MetaNetX MNXR480

39. Thymidine Kinase (ATP:Thymidine), EC 2.7.1.145, 2.7.1.21
   ATP + Thymidine => ADP + dTMP + H+  (cytosol)
   Genes: HMPREF0380_RS05060
   KEGG R01567; MetaNetX MNXR104885

40. uridylate kinase (UMP), EC 2.7.4.22
   ATP + UMP => ADP + UDP  (cytosol)

Genes: HMPREF0380_RS00670, HMPREF0380_RS00665, HMPREF0380_RS02290, HMPREF0380_RS08585, HMPREF0380_RS05075, HMPREF0380_RS01340, HMPREF0380_RS00305, HMPREF0380_RS08485, HMPREF0380_RS07715, HMPREF0380_RS08180, HMPREF0380_RS06490, HMPREF0380_RS05060, HMPREF0380_RS03850, HMPREF0380_RS03750, HMPREF0380_RS07915, HMPREF0380_RS04260, HMPREF0380_RS07905, HMPREF0380_RS05340, HMPREF0380_RS05940, HMPREF0380_RS05945, HMPREF0380_RS00475, HMPREF0380_RS00230

Subsystem: Nucleotide interconversion